Organism: Algoriphagus boritolerans DSM 17298 = JCM 18970. Proteins placed by automatic annotation (unreviewed entries).

Other members. Genes: SAMN03080598_03201 (A0A1H5YW86)

Pathway: UMP biosynthesis via salvage pathway (pyrimidine metabolism) in Algoriphagus boritolerans DSM 17298 = JCM 18970.
